1,4-dihydroxy-2-naphthoate biosynthesis in Nocardia puris

Class: Quinol/quinone metabolism. Proteins placed by automatic annotation (unreviewed entries).

Sub-pathway: 1,4-dihydroxy-2-naphthoate from chorismate
Step 2 of 7: 2-succinyl-5-enolpyruvyl-6-hydroxy-3-cyclohexene-1-carboxylic-acid synthase (EC 2.2.1.9). Genes: menD (DFR74_105174, A0A366DL17)
  isochorismate + 2-oxoglutarate + H(+) = 5-enolpyruvoyl-6-hydroxy-2-succinyl-cyclohex-3-ene-1-carboxylate + CO2 [RHEA:25593]
Step 4 of 7: o-succinylbenzoate synthase (EC 4.2.1.113). Genes: menC (DFR74_104212, A0A366DPV8)
  (1R,6R)-6-hydroxy-2-succinyl-cyclohexa-2,4-diene-1-carboxylate = 2-succinylbenzoate + H2O [RHEA:10196]
Step 6 of 7: 1,4-dihydroxy-2-naphthoyl-CoA synthase (EC 4.1.3.36). Genes: menB (DFR74_105171, A0A366DMV2)
  2-succinylbenzoyl-CoA + H(+) = 1,4-dihydroxy-2-naphthoyl-CoA + H2O [RHEA:26562]
